Pathway: Selenocompound metabolism - Burkholderia gladioli ATCC 10248
KEGG pathway bgo00450
Organism: Burkholderia gladioli ATCC 10248 (Prokaryotes > Bacteria > Betaproteobacteria > Burkholderia)
Genes are placed on KEGG's reference pathway by orthology. The organism may not use every step.
Class: Metabolism > Metabolism of other amino acids

Reactions
  Hydrogen selenide => Selenophosphoric acid. ATP + Hydrogen selenide + H2O <=> AMP + Selenophosphoric acid + Orthophosphate (R03595, EC 2.7.9.3). Catalysed by selenide, water dikinase: selD (BM43_7266).
  L-Seryl-tRNA(Sec) + Selenophosphoric acid => L-Selenocysteinyl-tRNA(Sec). L-Seryl-tRNA(Sec) + Selenophosphoric acid <=> L-Selenocysteinyl-tRNA(Sec) + Orthophosphate (R08219, EC 2.9.1.1). Catalysed by L-seryl-tRNA(Ser) seleniumtransferase: selA (BM43_5503).
  Selenate => Adenylyl selenate. ATP + Selenate <=> Diphosphate + Adenylyl selenate (R04929, EC 2.7.7.4). Catalysed by sulfate adenylyltransferase subunit 1: cysN (BM43_2813), cysN (BM43_666); sulfate adenylyltransferase subunit 2: cysD (BM43_2812), cysD (BM43_667).
  L-Selenocystathionine => Selenohomocysteine. L-Selenocystathionine + H2O <=> Selenohomocysteine + Ammonia + Pyruvate (R04941, EC 4.4.1.13). Catalysed by cysteine-S-conjugate beta-lyase: metC (BM43_7515), metC (BM43_3576), metC (BM43_4018).
  Selenohomocysteine => L-Selenomethionine. Selenohomocysteine + 5-Methyltetrahydropteroyltri-L-glutamate <=> L-Selenomethionine + Tetrahydropteroyltri-L-glutamate (R09365, EC 2.1.1.13, 2.1.1.14). Catalysed by 5-methyltetrahydrofolate--homocysteine methyltransferase: BM43_1128, metH (BM43_1129), BM43_6928; 5-methyltetrahydropteroyltriglutamate--homocysteine methyltransferase: BM43_5299, BM43_3507.
  L-Selenomethionine => Methaneselenol. L-Selenomethionine + H2O <=> Methaneselenol + Ammonia + 2-Oxobutanoate (R04770, EC 4.4.1.11). Catalysed by methionine-gamma-lyase: BM43_6452.
  L-Selenomethionine => Selenomethionyl-tRNA(Met). ATP + L-Selenomethionine + tRNA(Met) <=> AMP + Diphosphate + Selenomethionyl-tRNA(Met) (R04773, EC 6.1.1.10). Catalysed by methionyl-tRNA synthetase: metG (BM43_631).
  Selenite => Hydrogen selenide. Hydrogen selenide + 3 NADP+ + 3 H2O <=> Selenite + 3 NADPH + 5 H+ (R03596, EC 1.8.1.9). Catalysed by thioredoxin reductase (NADPH): trxB (BM43_2266).
  Methylselenic acid => Methaneselenol. 2 NADPH + 2 H+ + Methylselenic acid <=> 2 NADP+ + 2 H2O + Methaneselenol (R09372, EC 1.8.1.9). Catalysed by thioredoxin reductase (NADPH): trxB.
